Reactions with no subsystem in Haemonchus contortus
Subsystem of Af_c (haecon-GEM), a genome-scale metabolic model of Haemonchus contortus. It holds 1 reaction.

1. Acetate:succinate CoA-transferase
   succinate + acetyl-CoA → succinyl-CoA + acetate  (mitochondria)